# LOC104812022 targets

Organism: Tarenaya hassleriana
Source: PlantRegMap
Method: promoter scan with the factor's binding motif, no further support

Genes with the motif in their promoter (514):
LOC104810362 LOC104814394 LOC104819574 LOC104823900 LOC104806751 LOC104810788 LOC104818877 LOC104819653 LOC104805056 LOC104818509 LOC104799751 LOC104799694 LOC104807010 LOC104825164 LOC104823333 LOC104812054 LOC104807015 LOC104822063 LOC104816604 LOC104804591 LOC104826351 LOC104804601 LOC104807242 LOC104823128 LOC104806520
LOC104822357 LOC104805194 LOC104818455 LOC104819924 LOC104806716 LOC104810799 LOC104808886 LOC104822118 LOC104825979 LOC104799977 LOC104822541 LOC104824672 LOC104802318 LOC104815411 LOC104800133 LOC104806284 LOC104813788 LOC104824896 LOC104817599 LOC104820129 LOC104825756 LOC104807223 LOC104807488 TRNAM-CAU LOC104815037
LOC104803776 LOC104801820 LOC104827248 LOC104819752 LOC104823102 LOC104826922 LOC104813891 LOC104808466 LOC104813764 LOC104825878 LOC104826764 LOC104816988 LOC104813008 LOC104799182 LOC104805183 LOC104823707 LOC104803963 LOC104816738 LOC104813975 LOC104812781 LOC104822517 LOC104815164 LOC104801682 LOC104819427 LOC104820441
LOC104811320 LOC104827259 LOC104817274 LOC104820174 LOC104819877 LOC104811531 LOC104823773 LOC104807609 LOC104822111 LOC104821008 LOC104820528 LOC104807202 LOC104827656 LOC104806692 LOC104815562 LOC104825505 LOC104815378 LOC104814901 LOC104827074 LOC104804405 LOC104798775 LOC104805481 LOC104818652 LOC104801336 LOC104810083
LOC104798446 LOC104810978 LOC104806909 LOC104824272 LOC104822051 LOC104826149 LOC104826082 LOC104803189 LOC104824668 LOC104809575 LOC104810288 LOC104799628 LOC104807057 LOC104817666 LOC104802486 LOC104808868 LOC104801953 LOC104807592 LOC104816366 LOC104820938 LOC104802351 LOC104807516 LOC104815372 LOC104804055 LOC104815418
LOC104803729 LOC104806546 LOC104806329 LOC104799216 LOC104799871 LOC104800175 LOC104824115 LOC104824897 LOC104818913 LOC104819185 LOC104815048 LOC104807098 LOC104823926 LOC104816780 LOC104812058 LOC104826590 LOC104814909 LOC104819997 LOC104804054 LOC104819194 LOC104807920 LOC104825617 LOC104813029 LOC104803389 LOC104817170
LOC104810467 LOC104805327 LOC104812720 LOC104826343 LOC104801370 LOC104825259 LOC104821718 LOC104800211 LOC104815038 LOC104825400 LOC104824123 LOC104824752 LOC104811222 LOC104809742 LOC104823834 LOC104817448 LOC104823188 LOC104810750 LOC104819132 TRNAF-GAA LOC104817169 LOC104826510 LOC104824243 LOC104825558 LOC104812085
LOC104807386 LOC104802023 LOC104817820 LOC104801717 LOC104814415 LOC104814129 LOC104810822 LOC104814880 LOC104810454 LOC104806735 LOC104816396 LOC104810278 LOC104815377 LOC104823255 LOC104815966 LOC104814643 LOC104802860 LOC104820672 LOC104812821 LOC104821650 LOC104799172 LOC104808719 LOC104825612 LOC104812059 LOC104800356
LOC104799266 LOC104812691 LOC104802805 LOC104816751 LOC104801724 LOC104814271 LOC104822248 LOC104815905 LOC104801622 LOC104811407 LOC104807766 LOC104808543 LOC104802902 LOC104807568 LOC104826342 LOC104825913 LOC104806571 LOC104814814 LOC104813719 LOC104801988 LOC104808443 LOC104802103 LOC104800054 LOC104827381 LOC104818103
LOC104824506 LOC104801171 LOC104816858 LOC104812976 LOC104816304 LOC104814858 LOC104826658 LOC104819414 LOC104821365 LOC104825968 LOC104806532 LOC104805616 LOC104802810 LOC104808866 LOC104826022 LOC104813178 LOC104804192 LOC104822436 LOC104820466 LOC104804180 LOC104804936 TRNAV-AAC LOC104798585 TRNAS-AGA LOC104814783
LOC104811534 LOC104799152 LOC104808747 LOC104804789 LOC104800702 LOC104806563 LOC104803774 LOC104804357 LOC104808933 LOC104816340 LOC104802632 LOC104824572 LOC104821301 LOC104811613 LOC104821966 LOC104819837 LOC104825044 LOC104813484 LOC104801694 LOC104816312 LOC104809088 LOC104811321 LOC104811872 LOC104815417 LOC104825939
LOC104814414 LOC104802533 LOC104817228 LOC104814391 LOC104820937 LOC104826057 LOC104806095 LOC104813627 LOC104812305 LOC104807650 LOC104801068 LOC104800111 LOC104814309 LOC104807588 LOC104819751 LOC104819722 LOC104821661 LOC104819034 LOC104826601 LOC104815193 LOC104802019 LOC104812443 LOC104807861 LOC104822877 LOC104810491
LOC104814317 LOC104817009 TRNAQ-CUG LOC104825887 LOC104821715 LOC104800330 LOC104824116 LOC104820302 LOC104822511 LOC104816121 LOC104820924 LOC104825121 LOC104803449 LOC104808699 LOC104824892 LOC104807037 LOC104825258 LOC104802761 LOC104798813 LOC104801801 LOC104815904 LOC104826264 LOC104822114 LOC104817229 LOC104814547
LOC104818140 LOC104807119 LOC104800147 LOC104808378 LOC104819396 TRNAL-CAG LOC104812107 LOC104807948 LOC104806478 LOC104824536 LOC104818673 LOC104819273 LOC104818651 LOC104813294 LOC104799506 LOC104804179 LOC104816475 LOC104800641 LOC104823676 LOC104813870 LOC104812178 LOC104809131 LOC104812690 LOC104811303 LOC104804176
LOC104807151 LOC104811607 LOC104812580 LOC104799810 LOC104801684 LOC104811373 LOC104820542 LOC104820179 LOC104819020 LOC104807029 LOC104809454 LOC104821550 LOC104820184 LOC104811688 LOC104810041 LOC104800094 LOC104821339 LOC104822832 LOC104814862 LOC104809736 LOC104821655 LOC104825094 LOC104814645 LOC104805480 LOC104805328
LOC104812396 LOC104824037 LOC104824199 LOC104815448 LOC104803138 LOC104827610 LOC104812713 LOC104805933 LOC104812867 LOC104810653 LOC104801431 LOC104820873 LOC104825660 LOC104814687 LOC104798911 LOC104811743 LOC104823898 LOC104808481 LOC104825567 LOC104800473 LOC104807590 LOC104798986 LOC104825168 LOC104800008 LOC104821898
LOC104824808 LOC104823396 LOC104814849 LOC104812372 LOC104802146 LOC104822155 LOC104819403 LOC104815047 LOC104800359 LOC104800930 LOC104819283 LOC104807949 LOC104826639 LOC104800767 LOC104804614 LOC104824200 LOC104806631 LOC104822803 LOC104826416 LOC104802378 LOC104811474 LOC104811982 LOC104824893 LOC104808302 TRNAK-CUU
LOC104814446 LOC104826996 LOC104821600 LOC104806989 LOC104814710 LOC104825219 LOC104809430 LOC104802511 LOC104825147 LOC104800024 LOC104802835 LOC104823666 LOC104802682 LOC104824599 LOC104811520 LOC104816816 LOC104813384 LOC104809980 LOC104806874 LOC104817980 LOC104812467 LOC104807077 LOC104809261 LOC104821366 LOC104818873
LOC104801861 LOC104815033 LOC104807885 LOC104822206 LOC104824304 LOC104810601 LOC104799937 LOC104804686 LOC104825825 LOC104802778 LOC104814000 LOC104805041 LOC104807825 LOC104807067 LOC104808862 LOC104814812 LOC104819428 LOC104801821 LOC104810880 LOC104820143 LOC104812679 LOC104816968 LOC104813581 LOC104809508 LOC104803924
LOC104815034 LOC104824340 LOC104825569 LOC104802423 LOC104800724 LOC104806775 LOC104822957 LOC104814513 LOC104814904 LOC104805026 LOC104827159 LOC104807613 LOC104822804 LOC104804300 LOC104802890 LOC104808480 LOC104821989 LOC104804129 LOC104807320 LOC104809408 LOC104806911 LOC104826336 LOC104812445 LOC104818868 LOC104808991
LOC104813377 LOC104805949 LOC104812338 LOC104814512 LOC104800592 LOC104825962 LOC104818289 LOC104807179 LOC104812547 LOC104818012 LOC104809281 LOC104827387 LOC104818544 LOC104813573

Product: squamosa promoter-binding-like protein 14
